Cyberlindnera_fabianii (ruokokoski/metabolic-NN): Tryptophan metabolism
Organism: Petasospora fabianii
11 reactions and 26 genes.
The model file names no subsystems; reactions are grouped by the subsystem or pathway that their identifiers have in BiGG, VMH, KEGG or MetaCyc, so a group may be only a fragment of its pathway.

reaction | equation | compartment | EC | gene rule | PMID
L-tryptophan:oxygen 2.3-oxidoreductase (decyclizing) (1.13.11.11|1.13.11.52) | dioxygen + L-tryptophan zwitterion → N-formyl-L-kynurenine zwitterion | cytosol | 1.13.11.11, 1.13.11.52 | A0A061BBU0 | -
N-Formyl-L-kynurenine amidohydrolase (3.5.1.9) | N-formyl-L-kynurenine zwitterion + H2O → L-kynurenine + formate + H+ | cytosol | 3.5.1.9 | A0A1V2LD67 or A0A061APA2 | -
L-Kynurenine.NADPH:oxygen oxidoreductase (3-hydroxylating) (1.14.13.9) | L-kynurenine + H+ + NADPH(4-) + dioxygen → H2O + 3-hydroxy-L-kynurenine + NADP(3-) | cytosol | 1.14.13.9 | A0A1V2L055 or A0A061BJ06 | -
3-Hydroxy-L-kynurenine hydrolase (3.7.1.3) | H2O + 3-hydroxy-L-kynurenine → 3-hydroxyanthranilate + L-alanine zwitterion + H+ | cytosol | 3.7.1.3 | A0A061B5B1 or A0A1V2L5N0 | -
3-Hydroxyanthranilate:oxygen 3.4-oxidoreductase (decyclizing) (1.13.11.6) | 3-hydroxyanthranilate + dioxygen → aminocarboxymuconate semialdehyde + H+ | cytosol | 1.13.11.6 | A0A061AST5 | -
aminocarboxymuconate semialdehyde conversion | aminocarboxymuconate semialdehyde → H2O + quinolinate(2-) | cytosol | - | - | -
L-Kynurenine hydrolase (3.7.1.3) | L-kynurenine + H2O → L-alanine zwitterion + anthranilate + H+ | cytosol | 3.7.1.3 | A0A061B5B1 or A0A1V2L5N0 | -
L-Kynurenine.NADPH:oxygen oxidoreductase (3-hydroxylating) (1.14.13.9) | L-kynurenine + H+ + NADPH(4-) + dioxygen → H2O + 3-hydroxy-L-kynurenine + NADP(3-) | mitochondrion | 1.14.13.9 | - | -
Indole-3-acetaldehyde:NAD+ oxidoreductase (1.2.1.3) | indol-3-ylacetaldehyde + H2O + NAD(1-) → indole-3-acetate + 2 H+ + NADH(2-) | cytosol | 1.2.1.3 | A0A061B5S3 or A0A1V2L1F8 or A0A061BEM4 or A0A061BAP3 | -
Indole-3-acetaldehyde:NAD+ oxidoreductase (1.2.1.3) | indol-3-ylacetaldehyde + H2O + NAD(1-) → indole-3-acetate + 2 H+ + NADH(2-) | mitochondrion | 1.2.1.3 | - | -
Indole-3-acetamide amidohydrolase (3.5.1.4) | Indole-3-acetamide + H2O → indole-3-acetate + ammonium | cytosol | 3.5.1.4 | A0A1V2L030 or A0A1V2L2E9 or A0A061BG30 or A0A1V2LFQ4 or A0A061BCD2 or A0A1V2L2U1 or A0A061B8I9 or A0A061AJ93 or A0A1V2L5Y1 or A0A1V2LBW3 or A0A1V2LEK5 or A0A061AW63 or A0A061B5T4 or A0A1V2LD39 | -

Genes: A0A061BBU0, A0A061AST5, A0A1V2L055, A0A061BJ06, A0A1V2LD67, A0A061APA2, A0A061B5B1, A0A1V2L5N0, A0A061B5S3, A0A1V2L1F8, A0A061BEM4, A0A061BAP3, A0A1V2L030, A0A1V2L2E9, A0A061BG30, A0A1V2LFQ4, A0A061BCD2, A0A1V2L2U1, A0A061B8I9, A0A061AJ93, A0A1V2L5Y1, A0A1V2LBW3, A0A1V2LEK5, A0A061AW63, A0A061B5T4, A0A1V2LD39